Tetrahydrofolylpolyglutamate biosynthesis in Amanita muscaria Koide BX008

Class: Cofactor biosynthesis. Proteins placed by automatic annotation (unreviewed entries).

Member: tetrahydrofolate synthase (EC 6.3.2.17). Genes: M378DRAFT_72019 (A0A0C2TLV2)
  (6S)-5,6,7,8-tetrahydrofolyl-(gamma-L-Glu)(n) + L-glutamate + ATP = (6S)-5,6,7,8-tetrahydrofolyl-(gamma-L-Glu)(n+1) + ADP + phosphate + H(+) [RHEA:10580]
Other members. Genes: M378DRAFT_814098 (A0A0C2SFR1)
